1795827.3 (emmamglass/ProbioticsAndWomensHealth): Naphthalene degradation
Organism: Eikenella longinqua
8 reactions and 5 genes.
The model file names no subsystems; reactions are grouped by the subsystem or pathway that their identifiers have in BiGG, VMH, KEGG or MetaCyc, so a group may be only a fragment of its pathway.
Gene identifiers with a prefix, such as std:SPPN_10495, appear to be sequence matches in KEGG and can belong to other species.

1. Alcohol:Nad+ Oxidoreductase (rxn31891_c), EC 1.1.1.1
   (2-Naphthyl)methanol + NAD <-> 2-Naphthaldehyde + NADH + H+  (cytosol)
   Genes: std:SPPN_10495 or eex:EZJ17_08320 or gfl:GRFL_0151 or tmo:TMO_b0416

2. 1-Hydroxymethylnaphthalene:Nad+ Oxidoreductase (rxn04726_c), EC 1.1.1.1
   1-Naphthalenemethanol + NAD <-> 1-Naphthaldehyde + NADH + H+  (cytosol)
   Genes: std:SPPN_10495 or eex:EZJ17_08320 or gfl:GRFL_0151 or tmo:TMO_b0416

3. naphthalene,NADH:oxygen oxidoreductase (1,2-hydroxylating) (rxn04746_c), EC 1.14.12.12
   2-Methylnaphthalene + NADH + O2 + H+ -> cis-1,2-Dihydroxy-1,2-dihydro-7-methylnaphthalene + NAD  (cytosol)
   Genes: ebt:EBL_c34260

4. naphthalene,NADH:oxygen oxidoreductase (1,2-hydroxylating) (rxn04718_c), EC 1.14.12.12
   1-Methylnaphthalene + NADH + O2 + H+ -> cis-1,2-Dihydroxy-1,2-dihydro-8-methylnaphthalene + NAD  (cytosol)
   Genes: ebt:EBL_c34260

5. naphthalene,NADH:oxygen oxidoreductase (1,2-hydroxylating) (rxn04739_c), EC 1.14.12.12
   NADH + O2 + H+ + (2-Naphthyl)methanol -> cis-1,2-Dihydroxy-1,2-dihydro-7-hydroxymethylnaphthalene + NAD  (cytosol)
   Genes: ebt:EBL_c34260

6. Salicylate,Nadph:Oxygen Oxidoreductase (5-Hydroxylating) (rxn07524_c), EC 1.14.13.-
   SALC + NADPH + O2 + H+ -> Gentisate + H2O + NADP  (cytosol)
   Genes: ebt:EBL_c34260

7. rxn07523 (rxn07523_c), EC 1.14.13.-, 1.14.13.172
   NADH + O2 + H+ + SALC -> H2O + NAD + Gentisate  (cytosol)
   Genes: ebt:EBL_c34260

8. naphthalene,NADH:oxygen oxidoreductase (1,2-hydroxylating) (rxn02125_c), EC 1.14.12.12
   Naphthalene + NADH + O2 + H+ -> cis-1,2-Dihydronaphthalene-1,2-diol + NAD  (cytosol)
   Genes: ebt:EBL_c34260

Genes: std:SPPN_10495, eex:EZJ17_08320, gfl:GRFL_0151, tmo:TMO_b0416, ebt:EBL_c34260